UMP biosynthesis via de novo pathway in Photobacterium lutimaris

Class: Pyrimidine metabolism. Proteins placed by automatic annotation (unreviewed entries).

Sub-pathway: (S)-dihydroorotate from bicarbonate
Step 1 of 3: carbamoyl-phosphate synthase (glutamine-hydrolyzing) (EC 6.3.5.5); glutaminase (EC 3.5.1.2). Genes: carA (C9I99_20490, A0A2T3IUD6)
  hydrogencarbonate + L-glutamine + 2 ATP + H2O = carbamoyl phosphate + L-glutamate + 2 ADP + phosphate + 2 H(+) [RHEA:18633]
  L-glutamine + H2O = L-glutamate + NH4(+) [RHEA:15889]
Step 1 of 3: carbamoyl-phosphate synthase (glutamine-hydrolyzing) (EC 6.3.5.5); carbamoyl-phosphate synthase (ammonia) (EC 6.3.4.16). Genes: carB (C9I99_20485, A0A2T3IU48)
  hydrogencarbonate + L-glutamine + 2 ATP + H2O = carbamoyl phosphate + L-glutamate + 2 ADP + phosphate + 2 H(+) [RHEA:18633]
  hydrogencarbonate + NH4(+) + 2 ATP = carbamoyl phosphate + 2 ADP + phosphate + 2 H(+) [RHEA:18029]
Step 2 of 3: aspartate carbamoyltransferase (EC 2.1.3.2). Genes: pyrB (C9I99_22970, A0A2T3IRE6)
  carbamoyl phosphate + L-aspartate = N-carbamoyl-L-aspartate + phosphate + H(+) [RHEA:20013]
Step 3 of 3: dihydroorotase (EC 3.5.2.3). Genes: pyrC (C9I99_08690, A0A2T3J263)
  (S)-dihydroorotate + H2O = N-carbamoyl-L-aspartate + H(+) [RHEA:24296]

Sub-pathway: orotate from (S)-dihydroorotate (quinone route)
Step 1 of 1: dihydroorotate dehydrogenase (quinone) (EC 1.3.5.2). Genes: pyrD (C9I99_05975, A0A2T3J0M6)
  (S)-dihydroorotate + a quinone = orotate + a quinol [RHEA:30187]

Sub-pathway: UMP from orotate
Step 1 of 2: orotate phosphoribosyltransferase (EC 2.4.2.10). Genes: pyrE (C9I99_15265, A0A2T3IWV0)
  orotidine 5'-phosphate + diphosphate = orotate + 5-phospho-alpha-D-ribose 1-diphosphate [RHEA:10380]
Step 2 of 2: orotidine-5'-phosphate decarboxylase (EC 4.1.1.23). Genes: pyrF (C9I99_14025, A0A2T3IXR3)
  orotidine 5'-phosphate + H(+) = UMP + CO2 [RHEA:11596]
